FGD6
Organism: Homo sapiens
Evidence: text mining, prediction, high-throughput screens or automatic expansion of pathway diagrams; not curated as such by hand
Identifier: Q6ZV73
Protein name: FYVE, RhoGEF and PH domain-containing protein 6

Text-mined or predicted regulation:
Transcription factors without a cited paper, each regulates transcription of FGD6: ARID3A, ATF1, ATF3, FOSL1, HINFP, IRF1, JUNB, KLF4, MEF2A, NANOG, NFYA, NFYB, PBX3, RELA, SIX5, SMAD3, SOX6, STAT3, ZHX1 [ReMap, DoRothEA confidence D]; CEBPA, CTCF, E2F4, EGR1, ESR1, FOXA1, GATA2, GATA3, MITF, SPI1, STAT1, TFAP2C [PAZAR, DoRothEA confidence D]; FOS [PAZAR, ReMap, DoRothEA confidence B]; PKNOX1 [JASPAR, ReMap, DoRothEA confidence C]; RAD21 [ENCODE-proximal]